A KEGG organism pathway
Organism: Pseudomonas qingdaonensis (Prokaryotes > Bacteria > other Gammaproteobacteria > Pseudomonas)
Genes are placed on KEGG's reference pathway by orthology. The organism may not use every step.
Only part of this genome's gene assignments is listed here.

Reactions
- Malonyl-CoA + Acyl-carrier protein => Malonyl-[acyl-carrier protein]. Malonyl-CoA + Acyl-carrier protein <=> CoA + Malonyl-[acyl-carrier protein] (R01626, EC 2.3.1.39). Catalysed by [acyl-carrier-protein] S-malonyltransferase: fabD (KH389_19310).
- Apo-[acyl-carrier protein] => Acyl-carrier protein. CoA + Apo-[acyl-carrier protein] <=> Adenosine 3',5'-bisphosphate + Acyl-carrier protein (R01625, EC 2.7.8.7). Catalysed by enterobactin synthetase component D / holo-[acyl-carrier protein] synthase: KH389_20535.

Name of this pathway: Mycolic acid biosynthesis - Pseudomonas qingdaonensis
KEGG pathway pqi00074
Class: Metabolism > Lipid metabolism
